7,8-dihydroneopterin triphosphate biosynthesis in Oceaniferula marina

Class: Cofactor biosynthesis. Proteins placed by automatic annotation (unreviewed entries).

Sub-pathway: 7,8-dihydroneopterin triphosphate from GTP
Step 1 of 1: GTP cyclohydrolase I (EC 3.5.4.16). Genes: folE2 (HW115_10330, A0A851GMH2)
  GTP + H2O = 7,8-dihydroneopterin 3'-triphosphate + formate + H(+) [RHEA:17473]
